Organism: Evtepia gabavorous. Proteins placed by automatic annotation (unreviewed entries).

Sub-pathway: GMP from XMP (L-Gln route)
Step 1 of 1: GMP synthase (glutamine-hydrolyzing) (EC 6.3.5.2). Genes: guaA (DV520_03145, A0A3E2B5R3)
  XMP + L-glutamine + ATP + H2O = GMP + L-glutamate + AMP + diphosphate + 2 H(+) [RHEA:11680]

Not placed at a step:
Other members. Genes: DV520_01125 (A0A3E2B6T6)

Pathway: GMP biosynthesis (purine metabolism) in Evtepia gabavorous.
